(S)-allantoin degradation in Desulfitobacterium chlororespirans DSM 11544

Class: Nitrogen metabolism. Proteins placed by automatic annotation (unreviewed entries).

Sub-pathway: allantoate from (S)-allantoin
Step 1 of 1: allantoinase (EC 3.5.2.5). Genes: allB (SAMN02745215_01400, A0A1M7T0Y1)
  (S)-allantoin + H2O = allantoate + H(+) [RHEA:17029]
